One subsystem of EMBL GEMs Legionella oakridgensis ATCC 33761 DSM 21215 ATCC 33761 DSM 21215 OR 10, a genome-scale metabolic model of Legionella oakridgensis ATCC 33761 DSM 21215 ATCC 33761 DSM 21215 OR 10: 25 reactions and 22 genes.
The model file names no subsystems; reactions are grouped by the subsystem or pathway that their identifiers have in BiGG, VMH, KEGG or MetaCyc, so a group may be only a fragment of its pathway.

- D-Ribulose 5-phosphate <=> D-Arabinose 5-phosphate in the cytosol. Arabinose-5-phosphate isomerase (EC 5.3.1.13), encoded by WP_025385972.1.
- ATP + Coenzyme A + Propionate (n-C3:0) => ADP + Phosphate + Propanoyl-CoA in the cytosol. Acetate-CoA ligase (ADP-forming) (EC 6.2.1.13), no gene assigned.
- H2O + Oxaloacetate + Propanoyl-CoA => 2-Methylcitrate + Coenzyme A + H+ in the cytosol. 2-methylcitrate synthase (EC 2.3.3.5), encoded by WP_025385792.1.
- 2-Methylcitrate => Cis-2-Methylaconitate + H2O in the cytosol. 2-methylcitrate dehydratase (EC 4.2.1.79), encoded by WP_025385793.1.
- Cis-2-Methylaconitate + H2O <=> Methylisocitrate in the cytosol. 2-methylisocitrate dehydratase (EC 4.2.1.99), encoded by WP_025385019.1 or WP_025385801.1.
- Methylisocitrate <=> Pyruvate + Succinate in the cytosol. Methylisocitrate lyase (EC 4.1.3.30), no gene assigned.
- Adenosine + H2O => Adenine + D-Ribose in the cytosol. Adenosine hydrolase (EC 3.2.2.8), encoded by WP_081726624.1.
- ATP + D-Ribose => ADP + H+ + Alpha-D-Ribose 5-phosphate in the cytosol. Ribokinase (EC 2.7.1.15), no gene assigned.
- D-Glyceraldehyde + H+ + Nicotinamide adenine dinucleotide - reduced <=> Glycerol + Nicotinamide adenine dinucleotide in the cytosol. Alcohol dehydrogenase (glycerol) (EC 1.1.1.72), no gene assigned.
- ATP + Glycerol => ADP + Glycerol 3-phosphate + H+ in the cytosol. Glycerol kinase (EC 2.7.1.30), encoded by WP_025385886.1.
- Glycerol 3-phosphate + Nicotinamide adenine dinucleotide phosphate <=> Dihydroxyacetone phosphate + H+ + Nicotinamide adenine dinucleotide phosphate - reduced in the cytosol. Glycerol-3-phosphate dehydrogenase (NADP) (EC 1.1.1.94), encoded by WP_025386243.1.
- D Arabinose <=> D-Ribulose in the cytosol. L-fucose isomerase (EC 5.3.1.3), encoded by WP_025385294.1.
- H2O + Cyclic diguanosine monophosphate => H+ + 5-Phosphoguanylyl(3->5)guanosine in the cytosol. 3,5-cyclic-nucleotide phosphodiesterase, encoded by WP_025385164.1 or WP_025385953.1 or WP_025386007.1 or WP_052335923.1.
- Cytidine + H2O => Cytosine + D-Ribose in the cytosol. Cytidine hydrolase (EC 3.2.2.8), encoded by WP_081726624.1.
- Butanoyl-CoA + Flavin adenine dinucleotide oxidized + H2O + Nicotinamide adenine dinucleotide => Acetoacetyl-CoA + Flavin adenine dinucleotide reduced + H+ + Nicotinamide adenine dinucleotide - reduced in the cytosol. Fatty acid oxidation (Butanoyl-CoA ), encoded by WP_025385667.1 and WP_025385829.1.
- 2-Demethylmenaquinone 8 + Glycolate => 2-Demethylmenaquinol 8 + Glyoxylate in the cytosol. Glycolate oxidase, no gene assigned.
- Myo-Inositol + Nicotinamide adenine dinucleotide phosphate <=> H+ + Nicotinamide adenine dinucleotide phosphate - reduced + 2-Inosose in the cytosol. Ketoinositol reductase, no gene assigned.
- D-Glucose 1-phosphate <=> D-Glucose 6-phosphate in the cytosol. Phosphoglucomutase (EC 5.4.2.5), no gene assigned.
- D-Mannose 1-phosphate <=> D-Mannose 6-phosphate in the cytosol. Phosphomannomutase (EC 5.4.2.8), encoded by WP_035893255.1.
- D-Mannose 6-phosphate <=> D-Fructose 6-phosphate in the cytosol. Mannose-6-phosphate isomerase (EC 5.3.1.8), no gene assigned.
- 2-Deoxy-D-ribose 1-phosphate <=> 2-Deoxy-D-ribose 5-phosphate in the cytosol. Phosphopentomutase 2 (deoxyribose) (EC 5.4.2.7), no gene assigned.
- 2-Deoxy-D-ribose 5-phosphate => Acetaldehyde + Glyceraldehyde 3-phosphate in the cytosol. Deoxyribose-phosphate aldolase (EC 4.1.2.4), encoded by WP_081724977.1.
- Acetaldehyde + H2O + Nicotinamide adenine dinucleotide => Acetate + 2 H+ + Nicotinamide adenine dinucleotide - reduced in the cytosol. Aldehyde dehydrogenase (acetaldehyde, NAD) (EC 1.2.1.5), encoded by WP_025385762.1.
- UDPglucose <=> UDPgalactose in the cytosol. UDPglucose 4-epimerase (EC 5.1.3.2), encoded by WP_025384637.1 or WP_025384650.1 or WP_025385963.1 or WP_081726597.1.
- H2O + Uridine => D-Ribose + Uracil in the cytosol. Uridine hydrolase (EC 3.2.2.3), encoded by WP_081726624.1.

Genes: WP_025385972.1, WP_081726624.1, WP_025385762.1, WP_025385294.1, WP_025385164.1, WP_025385953.1, WP_025386007.1, WP_052335923.1, WP_081724977.1, WP_025385667.1, WP_025385829.1, WP_025386243.1, WP_025385886.1, WP_025385793.1, WP_025385792.1, WP_025385019.1, WP_025385801.1, WP_035893255.1, WP_025384637.1, WP_025384650.1, WP_025385963.1, WP_081726597.1

Subsystem: Alternate Carbon Metabolism